Phenylpropanoid biosynthesis in Chlorella ohadii
Subsystem of Chlorella Ohadii GEM (fayazsoleymani/c_ohadii_GEM), a genome-scale metabolic model of Chlorella ohadii. It holds 29 reactions and 13 genes.
The model file names no subsystems; reactions are grouped by the subsystem or pathway that their identifiers have in BiGG, VMH, KEGG or MetaCyc, so a group may be only a fragment of its pathway.

reaction | equation | compartment | EC | gene rule | PMID
RXN-1125: sinapyl alcohol dehydrogenase | NADPH [cytoplasm] + sinapaldehyde [cytoplasm] + H+ [cytoplasm] + 6.98376e-06 prot_KAI7839287.1 [0] → NADP+ [cytoplasm] + sinapyl alcohol [cytoplasm] | several | 1.1.1.195 | KAI7844740.1 | -
4-COUMARATE--COA-LIGASE-RXN: 4-coumarate coenzyme A ligase;4-coumarate:CoA ligase;4-coumarate-CoA ligase;4-coumaroyl-CoA synthetase;4-coumarate--CoA ligase | CoA + 4-coumarate + ATP → AMP + (E)-4-coumaroyl-CoA + diphosphate | cytoplasm | 6.2.1.12 | KAI7843602.1 or KAI7846029.1 or KAI7840018.1 or KAI7843215.1 | -
R07002: (1R)-hydroxy-(2R)-glutathionyl-1,2-dihydronaphthalene glutathione-lyase (epoxide-forming) | (1R,2S)-Naphthalene 1,2-oxide + glutathione → (1R)-Hydroxy-(2R)-glutathionyl-1,2-dihydronaphthalene | cytoplasm | - | KAI7842899.1 | -
R07443: donor:hydrogen-peroxide oxidoreductase | 5-hydroxy-coniferyl-alcohol → 5-Hydroxy-guaiacyl lignin | cytoplasm | - | KAI7836612.1 | -
R04779_r: ATP:D-fructose-6-phosphate 1-phosphotransferase | beta-D-Fructose 1,6-bisphosphate + ADP → beta-D-Fructose 6-phosphate + ATP | cytoplasm | - | KAI7838960.1 or KAI7843877.1 or KAI7842609.1 or KAI7844542.1 or KAI7839314.1 or KAI7839309.1 | -
R01941No1: 3,4-Dihydroxyphenylacetaldehyde:NADP+ oxidoreductase | 2.93362e-05 prot_KAI7838215.1 + pmet_R01941 → | 0 | - | - | -
R01941No2: 3,4-Dihydroxyphenylacetaldehyde:NADP+ oxidoreductase | 1.9061e-05 prot_KAI7843560.1 + pmet_R01941 → | 0 | - | - | -
R01941_bNo1: 3,4-Dihydroxyphenylacetaldehyde:NADP+ oxidoreductase | 4.3199e-05 prot_KAI7838215.1 [0] + pmet_R01941 [boundary] → | several | - | - | -
R01941_bNo2: 3,4-Dihydroxyphenylacetaldehyde:NADP+ oxidoreductase | 4.01196e-05 prot_KAI7843560.1 [0] + pmet_R01941 [boundary] → | several | - | - | -
R05700No1: Coniferyl aldehyde:NAD oxidoreductase | 1.29569e-05 prot_KAI7845087.1 + pmet_R05700 → | 0 | - | - | -
R05700No2: Coniferyl aldehyde:NAD oxidoreductase | 4.6939e-05 prot_KAI7843054.1 + pmet_R05700 → | 0 | - | - | -
R05700No3: Coniferyl aldehyde:NAD oxidoreductase | 2.24026e-05 prot_KAI7838277.1 + pmet_R05700 → | 0 | - | - | -
R05700_bNo1: Coniferyl aldehyde:NAD oxidoreductase | 1.40532e-05 prot_KAI7845087.1 [0] + pmet_R05700 [boundary] → | several | - | - | -
R05700_bNo2: Coniferyl aldehyde:NAD oxidoreductase | 4.28912e-05 prot_KAI7843054.1 [0] + pmet_R05700 [boundary] → | several | - | - | -
R05700_bNo3: Coniferyl aldehyde:NAD oxidoreductase | 1.80421e-05 prot_KAI7838277.1 [0] + pmet_R05700 [boundary] → | several | - | - | -
R06569No1: cinnamaldehyde:NADP+ oxidoreductase (CoA-cinnamoylating) | 4.3199e-05 prot_KAI7838215.1 + pmet_R06569 → | 0 | - | - | -
R06569No2: cinnamaldehyde:NADP+ oxidoreductase (CoA-cinnamoylating) | 4.01196e-05 prot_KAI7843560.1 + pmet_R06569 → | 0 | - | - | -
R06569_bNo1: cinnamaldehyde:NADP+ oxidoreductase (CoA-cinnamoylating) | 2.84758e-05 prot_KAI7838215.1 [0] + pmet_R06569 [boundary] → | several | - | - | -
R06569_bNo2: cinnamaldehyde:NADP+ oxidoreductase (CoA-cinnamoylating) | 1.85019e-05 prot_KAI7843560.1 [0] + pmet_R06569 [boundary] → | several | - | - | -
R06570No1: cinnamyl-alcohol:NADP+ oxidoreductase | 6.77893e-06 prot_KAI7844740.1 + pmet_R06570 → | 0 | - | - | -
R06570No2: cinnamyl-alcohol:NADP+ oxidoreductase | 1.05817e-05 prot_KAI7835473.1 + pmet_R06570 → | 0 | - | - | -
R06570_bNo1: cinnamyl-alcohol:NADP+ oxidoreductase | 9.04994e-06 prot_KAI7844740.1 [0] + pmet_R06570 [boundary] → | several | - | - | -
R06570_bNo2: cinnamyl-alcohol:NADP+ oxidoreductase | 1.78708e-05 prot_KAI7835473.1 [0] + pmet_R06570 [boundary] → | several | - | - | -
R07441No1: sinapoyl aldehyde:NAD oxidoreductase | 1.33484e-05 prot_KAI7845087.1 [0] + pmet_R07441 [0] → NADH [cytoplasm] + sinapate [cytoplasm] + H+ [cytoplasm] | several | - | - | -
R07441No2: sinapoyl aldehyde:NAD oxidoreductase | 4.6939e-05 prot_KAI7843054.1 [0] + pmet_R07441 [0] → NADH [cytoplasm] + sinapate [cytoplasm] + H+ [cytoplasm] | several | - | - | -
R07441No3: sinapoyl aldehyde:NAD oxidoreductase | 2.30795e-05 prot_KAI7838277.1 [0] + pmet_R07441 [0] → NADH [cytoplasm] + sinapate [cytoplasm] + H+ [cytoplasm] | several | - | - | -
R07441_bNo1: sinapoyl aldehyde:NAD oxidoreductase | 1.32409e-05 prot_KAI7845087.1 [0] + pmet_R07441 [boundary] → | several | - | - | -
R07441_bNo2: sinapoyl aldehyde:NAD oxidoreductase | 4.04121e-05 prot_KAI7843054.1 [0] + pmet_R07441 [boundary] → | several | - | - | -
R07441_bNo3: sinapoyl aldehyde:NAD oxidoreductase | 1.80421e-05 prot_KAI7838277.1 [0] + pmet_R07441 [boundary] → | several | - | - | -